Glycine cleavage in Candidatus Moranella endobia PCVAL

Genome GCF_000364725.1 (Gammaproteobacteria); 1 of 5 orthologous groups present.

- Lpd, Dihydrolipoyl dehydrogenase (COG1249; EC 1.8.1.4): MPC_RS00135 (WP_013975597.1, 478 aa)
Not found in this genome: GcvP1 (COG0403), GcvP2 (COG1003), GcvT (COG0404), GcvH (COG0509)
